Protein pupylation in Streptomyces triticiradicis

Class: Protein modification. Proteins placed by automatic annotation (unreviewed entries).

Other members. Genes: pafA (F8144_06825, A0A7J5DKW2)
